# Base excision repair - Actinotignum urinale
KEGG pathway auu03410
Organism: Actinotignum urinale (Prokaryotes > Bacteria > Actinomycetota > Actinotignum)
Derived from the reference map by orthology, which does not show that the pathway is active here.
Only part of this genome's gene assignments is listed here.
Class: Genetic Information Processing > Replication and repair

Base excision repair (BER) is the predominant DNA damage repair pathway for the processing of small base lesions, derived from oxidation and alkylation damages. BER is normally defined as DNA repair initiated by lesion-specific DNA glycosylases and completed by either of the two sub-pathways: short-patch BER where only one nucleotide is replaced and long-patch BER where 2-13 nucleotides are replaced. Each sub-pathway of BER relies on the formation of protein complexes that assemble at the site of the DNA lesion and facilitate repair in a coordinated fashion. This process of complex formation appears to provide an increase in specificity and efficiency to the BER pathway, thereby facilitating the maintenance of genome integrity by preventing the accumulation of highly toxic repair intermediates.

Genes
CJ184_002105: exodeoxyribonuclease III [K01142; EC 3.1.11.2]
CJ184_005245: exodeoxyribonuclease III [K01142; EC 3.1.11.2]
ligA (CJ184_001455): NAD-dependent DNA ligase LigA [K01972; EC 6.5.1.2]
CJ184_001930: A/G-specific adenine glycosylase [K03575; EC 3.2.2.31]
CJ184_003955: uracil-DNA glycosylase [K03648; EC 3.2.2.27]
CJ184_003225: DNA-3-methyladenine glycosylase [K03652; EC 3.2.2.21]
CJ184_002185: endonuclease VIII [K05522; EC 3.2.2.-, 4.2.99.18]
